Folate biosynthesis - Chromobacterium phragmitis IIBBL 274-1
KEGG pathway chrb00790
Organism: Chromobacterium phragmitis IIBBL 274-1 (Prokaryotes > Bacteria > Betaproteobacteria > Chromobacterium)
Derived from the reference map by orthology, which does not show that the pathway is active here.
Class: Metabolism > Metabolism of cofactors and vitamins

[Tetrahydrofolate biosynthesis, GTP => THF (module M00126, complete in this genome)]
(1) GTP => Formamidopyrimidine nucleoside triphosphate. GTP + H2O <=> Formamidopyrimidine nucleoside triphosphate (R00428, EC 3.5.4.16). Catalysed by GTP cyclohydrolase IA: DK843_02050, DK843_18650.
(2) Formamidopyrimidine nucleoside triphosphate => 2,5-Diaminopyrimidine nucleoside triphosphate. Formamidopyrimidine nucleoside triphosphate + H2O <=> 2,5-Diaminopyrimidine nucleoside triphosphate + Formate (R05046, EC 3.5.4.16). Catalysed by GTP cyclohydrolase IA: DK843_02050, DK843_18650.
(3) 2,5-Diaminopyrimidine nucleoside triphosphate <=> 2,5-Diamino-6-(5'-triphosphoryl-3',4'-trihydroxy-2'-oxopentyl)-amino-4-oxopyrimidine (R05048, EC 3.5.4.16). Catalysed by GTP cyclohydrolase IA: DK843_02050, DK843_18650.
(4) 2,5-Diamino-6-(5'-triphosphoryl-3',4'-trihydroxy-2'-oxopentyl)-amino-4-oxopyrimidine => 7,8-Dihydroneopterin 3'-triphosphate. 7,8-Dihydroneopterin 3'-triphosphate + H2O <=> 2,5-Diamino-6-(5'-triphosphoryl-3',4'-trihydroxy-2'-oxopentyl)-amino-4-oxopyrimidine (R04639, EC 3.5.4.16). Catalysed by GTP cyclohydrolase IA: DK843_02050, DK843_18650.
(5) 7,8-Dihydroneopterin 3'-triphosphate => Dihydroneopterin phosphate. 7,8-Dihydroneopterin 3'-triphosphate + H2O <=> Dihydroneopterin phosphate + Diphosphate (R04638, EC 3.6.1.67). Catalysed by dihydroneopterin triphosphate diphosphatase: DK843_04545.
(6) Dihydroneopterin phosphate => 7,8-Dihydroneopterin. Reaction R04621. No gene is listed for this step.
* Alternative to steps 5-6: 7,8-Dihydroneopterin 3'-triphosphate => 7,8-Dihydroneopterin. 7,8-Dihydroneopterin 3'-triphosphate + 3 H2O <=> 7,8-Dihydroneopterin + 3 Orthophosphate (R04620, EC 3.1.3.1). Catalysed by alkaline phosphatase: DK843_20630, DK843_20635; alkaline phosphatase D: DK843_01085, DK843_08115, DK843_15485.
(7) 7,8-Dihydroneopterin => 6-(Hydroxymethyl)-7,8-dihydropterin. 7,8-Dihydroneopterin <=> Glycolaldehyde + 6-(Hydroxymethyl)-7,8-dihydropterin (R03504, EC 4.1.2.25). Catalysed by 7,8-dihydroneopterin aldolase/epimerase/oxygenase: folB (DK843_09000).
(8) 6-(Hydroxymethyl)-7,8-dihydropterin => 6-Hydroxymethyl-7,8-dihydropterin diphosphate. ATP + 6-(Hydroxymethyl)-7,8-dihydropterin <=> AMP + 6-Hydroxymethyl-7,8-dihydropterin diphosphate (R03503, EC 2.7.6.3). Catalysed by 2-amino-4-hydroxy-6-hydroxymethyldihydropteridine diphosphokinase: folK (DK843_20965).
(9) From the product of step 7: 6-(Hydroxymethyl)-7,8-dihydropterin => Dihydropteroate. 6-(Hydroxymethyl)-7,8-dihydropterin + 4-Aminobenzoate <=> Dihydropteroate + H2O (R03066, EC 2.5.1.15). Catalysed by dihydropteroate synthase: folP (DK843_09605).
(10) From the product of step 8: 6-Hydroxymethyl-7,8-dihydropterin diphosphate => Dihydropteroate. 6-Hydroxymethyl-7,8-dihydropterin diphosphate + 4-Aminobenzoate <=> Diphosphate + Dihydropteroate (R03067, EC 2.5.1.15). Catalysed by dihydropteroate synthase: folP.
(11) Dihydropteroate => Dihydrofolate. ATP + Dihydropteroate + L-Glutamate <=> ADP + Orthophosphate + Dihydrofolate (R02237, EC 6.3.2.12, 6.3.2.17). Catalysed by dihydrofolate synthase / folylpolyglutamate synthase: DK843_02720.
(12) Dihydrofolate <=> Tetrahydrofolate. Tetrahydrofolate + NAD+ <=> Dihydrofolate + NADH + H+ (R00936, EC 1.5.1.3). Catalysed by dihydrofolate reductase: DK843_18140. Alternatively: Tetrahydrofolate + NADP+ <=> Dihydrofolate + NADPH + H+ (R00939, EC 1.5.1.3). Catalysed by dihydrofolate reductase: DK843_18140.

[PreQ1 biosynthesis, GTP => 7-Aminomethyl-7-deazaguanine (module M00988, complete in this genome)]
(1) GTP => Formamidopyrimidine nucleoside triphosphate. Reaction R00428 (DK843_02050, DK843_18650), as in step 1 of module M00126.
(2) Formamidopyrimidine nucleoside triphosphate => 2,5-Diaminopyrimidine nucleoside triphosphate. Reaction R05046 (DK843_02050, DK843_18650), as in step 2 of module M00126.
(3) 2,5-Diaminopyrimidine nucleoside triphosphate => 2,5-Diamino-6-(5'-triphosphoryl-3',4'-trihydroxy-2'-oxopentyl)-amino-4-oxopyrimidine. Reaction R05048 (DK843_02050, DK843_18650), as in step 3 of module M00126.
(4) 2,5-Diamino-6-(5'-triphosphoryl-3',4'-trihydroxy-2'-oxopentyl)-amino-4-oxopyrimidine => 7,8-Dihydroneopterin 3'-triphosphate. Reaction R04639 (DK843_02050, DK843_18650), as in step 4 of module M00126.
(5) 7,8-Dihydroneopterin 3'-triphosphate => 6-Carboxy-5,6,7,8-tetrahydropterin. 7,8-Dihydroneopterin 3'-triphosphate + H2O <=> 6-Carboxy-5,6,7,8-tetrahydropterin + Acetaldehyde + Triphosphate (R09959, EC 4.1.2.50). Catalysed by 6-pyruvoyltetrahydropterin/6-carboxytetrahydropterin synthase: DK843_07950.
(6) 6-Carboxy-5,6,7,8-tetrahydropterin => 7-Carboxy-7-carbaguanine. 6-Carboxy-5,6,7,8-tetrahydropterin <=> 7-Carboxy-7-carbaguanine + Ammonia (R10002, EC 4.3.99.3). Catalysed by 7-carboxy-7-deazaguanine synthase: queE (DK843_07955).
(7) 7-Carboxy-7-carbaguanine => 7-Cyano-7-carbaguanine. 2 ATP + Ammonia + 7-Carboxy-7-carbaguanine <=> 2 AMP + 2 Diphosphate + 7-Cyano-7-carbaguanine (R09978, EC 6.3.4.20). Catalysed by 7-cyano-7-deazaguanine synthase: queC (DK843_07945).
(8) 7-Cyano-7-carbaguanine => 7-Aminomethyl-7-carbaguanine. 7-Aminomethyl-7-carbaguanine + 2 NADP+ <=> 7-Cyano-7-carbaguanine + 2 NADPH + 2 H+ (R07605, EC 1.7.1.13). Catalysed by 7-cyano-7-deazaguanine reductase: DK843_09305.

[Molybdenum cofactor biosynthesis, GTP => molybdenum cofactor (module M00880, complete in this genome)]
(1) GTP => (8S)-3',8-Cyclo-7,8-dihydroguanosine 5'-triphosphate. GTP + S-Adenosyl-L-methionine + Reduced acceptor <=> (8S)-3',8-Cyclo-7,8-dihydroguanosine 5'-triphosphate + 5'-Deoxyadenosine + L-Methionine + Acceptor (R09394, EC 4.1.99.22). Catalysed by GTP 3',8-cyclase: moaA (DK843_02795), moaA (DK843_07995), moaA (DK843_19110).
(2) (8S)-3',8-Cyclo-7,8-dihydroguanosine 5'-triphosphate => Precursor Z. (8S)-3',8-Cyclo-7,8-dihydroguanosine 5'-triphosphate + H2O <=> Precursor Z + Diphosphate (R11372, EC 4.6.1.17). Catalysed by cyclic pyranopterin monophosphate synthase: moaC (DK843_15220).
(3) Precursor Z => Molybdopterin. Precursor Z + 2 Thiocarboxy-[sulfur-carrier protein] <=> Molybdopterin + 2 Sulfur-carrier protein (R09395, EC 2.8.1.12). Catalysed by molybdopterin synthase catalytic subunit: DK843_13980.
(4) Molybdopterin => Adenylated molybdopterin. ATP + Molybdopterin <=> Diphosphate + Adenylated molybdopterin (R09726, EC 2.7.7.75). Catalysed by molybdopterin adenylyltransferase: DK843_06255.
(5) Adenylated molybdopterin => Molybdoenzyme molybdenum cofactor. Adenylated molybdopterin + Molybdate <=> Molybdoenzyme molybdenum cofactor + AMP + H2O (R09735, EC 2.10.1.1). Catalysed by molybdopterin molybdotransferase: DK843_01990.

[Further reactions]
* GTP => 2,5-Diamino-6-(5-phospho-D-ribosylamino)pyrimidin-4(3H)-one. GTP + 4 H2O <=> Formate + 2,5-Diamino-6-(5-phospho-D-ribosylamino)pyrimidin-4(3H)-one + 2 Orthophosphate (R00425, EC 3.5.4.25). Catalysed by GTP cyclohydrolase II: ribA (DK843_00230); 3,4-dihydroxy 2-butanone 4-phosphate synthase / GTP cyclohydrolase II: ribB (DK843_02195).
* 7,8-Dihydroneopterin 3'-triphosphate => 6-Pyruvoyltetrahydropterin. 7,8-Dihydroneopterin 3'-triphosphate <=> 6-Pyruvoyltetrahydropterin + Triphosphate (R04286, EC 4.2.3.12). Catalysed by 6-pyruvoyltetrahydropterin/6-carboxytetrahydropterin synthase: DK843_07950.
* 7,8-Dihydroneopterin => 7,8-Dihydroxanthopterin. 7,8-Dihydroneopterin + Oxygen <=> 7,8-Dihydroxanthopterin + Formate + Glycolaldehyde (R11037, EC 1.13.11.81). Catalysed by 7,8-dihydroneopterin aldolase/epimerase/oxygenase: folB.
* 7,8-Dihydroneopterin <=> 7,8-Dihydromonapterin (R11073, EC 5.1.99.8). Catalysed by 7,8-dihydroneopterin aldolase/epimerase/oxygenase: folB.
* 4-(beta-D-Ribofuranosyl)aniline 5'-phosphate + 6-Hydroxymethyl-7,8-dihydropterin diphosphate => N-[(7,8-Dihydropterin-6-yl)methyl]-4-(beta-D-ribofuranosyl)aniline 5'-phosphate. 6-Hydroxymethyl-7,8-dihydropterin diphosphate + 4-(beta-D-Ribofuranosyl)aniline 5'-phosphate <=> N-[(7,8-Dihydropterin-6-yl)methyl]-4-(beta-D-ribofuranosyl)aniline 5'-phosphate + Diphosphate (R10339, EC 2.5.1.105). Catalysed by 7,8-dihydropterin-6-yl-methyl-4-(beta-D-ribofuranosyl)aminobenzene 5'-phosphate synthase: DK843_19810.
* Dihydrofolate <=> Folate. Dihydrofolate + NAD+ <=> Folate + NADH + H+ (R02235, EC 1.5.1.3). Catalysed by dihydrofolate reductase: DK843_18140.
* Folate => Tetrahydrofolate. Tetrahydrofolate + 2 NAD+ <=> Folate + 2 NADH + 2 H+ (R00937, EC 1.5.1.3). Catalysed by dihydrofolate reductase: DK843_18140.
* Tetrahydrofolate <=> THF-L-glutamate. ATP + Tetrahydrofolate + L-Glutamate <=> ADP + Orthophosphate + THF-L-glutamate (R00942, EC 6.3.2.17). Catalysed by dihydrofolate synthase / folylpolyglutamate synthase: DK843_02720.
* Folate => Tetrahydrofolate. Tetrahydrofolate + 2 NADP+ <=> Folate + 2 NADPH + 2 H+ (R00940, EC 1.5.1.3). Catalysed by dihydrofolate reductase: DK843_18140.
* Dihydrofolate <=> Folate. Dihydrofolate + NADP+ <=> Folate + NADPH + H+ (R02236, EC 1.5.1.3). Catalysed by dihydrofolate reductase: DK843_18140.
* Tetrahydrobiopterin => 4a-Hydroxytetrahydrobiopterin. L-Phenylalanine + Tetrahydrobiopterin + Oxygen <=> L-Tyrosine + 4a-Hydroxytetrahydrobiopterin (R07211, EC 1.14.16.1). Catalysed by phenylalanine-4-hydroxylase: DK843_06070.
* 4a-Hydroxytetrahydrobiopterin => Dihydrobiopterin. 4a-Hydroxytetrahydrobiopterin <=> Dihydrobiopterin + H2O (R04734, EC 4.2.1.96). Catalysed by 4a-hydroxytetrahydrobiopterin dehydratase: DK843_02075.
* 7,8-Dihydrobiopterin => Tetrahydrobiopterin. Tetrahydrobiopterin + NADP+ <=> 7,8-Dihydrobiopterin + NADPH + H+ (R11765, EC 1.5.1.3, 1.5.1.33). Catalysed by dihydrofolate reductase: DK843_18140; pteridine reductase: DK843_16285.
* Molybdoenzyme molybdenum cofactor => Guanylyl molybdenum cofactor. Molybdoenzyme molybdenum cofactor + GTP <=> Guanylyl molybdenum cofactor + Diphosphate (R11581, EC 2.7.7.77). Catalysed by molybdenum cofactor guanylyltransferase: mobA (DK843_20925).
* Molybdoenzyme molybdenum cofactor => Cytidylyl molybdenum cofactor. Molybdoenzyme molybdenum cofactor + CTP <=> Cytidylyl molybdenum cofactor + Diphosphate (R11582, EC 2.7.7.76). Catalysed by molybdenum cofactor cytidylyltransferase: DK843_21170.
* 4-Amino-4-deoxychorismate => 4-Aminobenzoate. 4-Amino-4-deoxychorismate <=> 4-Aminobenzoate + Pyruvate (R05553, EC 4.1.3.38). Catalysed by 4-amino-4-deoxychorismate lyase: DK843_07480.
* Biopterin => Tetrahydrobiopterin. Tetrahydrobiopterin + 2 NADP+ <=> Biopterin + 2 NADPH + 2 H+ (R01812, EC 1.5.1.33). Catalysed by pteridine reductase: DK843_16285.
* Biopterin => 7,8-Dihydrobiopterin. 7,8-Dihydrobiopterin + NADP+ <=> Biopterin + NADPH + H+ (R12644, EC 1.5.1.33). Catalysed by pteridine reductase: DK843_16285.
* Chorismate => 4-Amino-4-deoxychorismate. Chorismate + 2 L-Glutamine + H2O <=> 4-Amino-4-deoxychorismate + 2 L-Glutamate + Ammonia (R12939, EC 2.6.1.123). Catalysed by 4-amino-4-deoxychorismate synthase (2-amino-4-deoxychorismate-forming) component I: DK843_07485.
* THF-polyglutamate <=> THF-polyglutamate. ATP + THF-polyglutamate(n) + L-Glutamate <=> ADP + Orthophosphate + THF-polyglutamate(n+1) (R04241, EC 6.3.2.17). Catalysed by dihydrofolate synthase / folylpolyglutamate synthase: DK843_02720.

[Modules complete in this genome]
* Tetrahydrofolate biosynthesis, GTP => THF (M00126)
* Molybdenum cofactor biosynthesis, GTP => molybdenum cofactor (M00880)
* PreQ1 biosynthesis, GTP => 7-Aminomethyl-7-deazaguanine (M00988)
